Protein export - Taurinivorans muris
KEGG pathway tmur03060
Organism: Taurinivorans muris (Prokaryotes > Bacteria > Thermodesulfobacteriota > Taurinivorans)
The steps and any description are KEGG's general ones. This genome's genes are matched to them by orthology.
Class: Genetic Information Processing > Folding, sorting and degradation

Genes:
* secY (JBF11_05575): preprotein translocase subunit SecY [K03076]
* secE (JBF11_09820): preprotein translocase subunit SecE [K03073]
* secG (JBF11_01945): preprotein translocase subunit SecG [K03075]
* secD (JBF11_06085): protein translocase subunit SecD [K03072]
* secF (JBF11_06090): protein translocase subunit SecF [K03074]
* yajC (JBF11_06080): preprotein translocase subunit YajC [K03210]
* yidC (JBF11_07230): membrane protein insertase YidC [K03217]
* secA (JBF11_10035): preprotein translocase subunit SecA [K03070; EC 7.4.2.8]
* ffh (JBF11_08780): signal recognition particle protein [K03106; EC 3.6.5.4]
* ftsY (JBF11_06295): signal recognition particle-docking protein FtsY [K03110]
* tatA (JBF11_08890): twin-arginine translocase TatA/TatE family subunit [K03116]
* tatB (JBF11_09750): twin-arginine translocase subunit TatB [K03116]
* tatC (JBF11_09745): twin-arginine translocase subunit TatC [K03118]
* lepB (JBF11_05370): signal peptidase I [K03100; EC 3.4.21.89]
* lspA (JBF11_08700): signal peptidase II [K03101; EC 3.4.23.36]
